A KEGG organism pathway
Organism: Stenotrophomonas oahuensis (Prokaryotes > Bacteria > other Gammaproteobacteria > Stenotrophomonas)
The steps and any description are KEGG's general ones. This genome's genes are matched to them by orthology.

## Interactions and regulation (reference wiring, genes placed by orthology)
UDPMurNAc(oyl-L-Ala-D-gamma-Glu-L-Lys-D-Ala-D-Ala) inhibits PDM29_02550 [ampR].
PDM29_02550 [ampR] represses expression of PDM29_02225 [ampC].
nagZ indirectly inhibits PDM29_03040 [blaI]/PDM29_13525 [blaI].
PDM29_03040 [blaI]/PDM29_13525 [blaI] represses expression of blaL2.
PDM29_02225 [ampC] inhibits beta-Lactam antibiotics.
beta-Lactam antibiotics inhibits PDM29_03115 [mrcA], mrdA, PDM29_10755 [ftsI] and the complex of smeE group (smeE, PDM29_02940 [acrB], PDM29_08275 [acrB], PDM29_15515 [acrB], PDM29_16955 [acrB], PDM29_20155 [acrB]) + smeD group (smeD, PDM29_02945 [acrA], PDM29_08270 [acrA], PDM29_15510 [acrA], PDM29_16950 [acrA], PDM29_17035 [acrA], PDM29_20150 [acrA]) + PDM29_03525 [tolC] group (PDM29_03525 [tolC], PDM29_04160 [oprM], PDM29_14005 [oprM], PDM29_14060 [oprM], PDM29_16960 [oprM]).
beta-Lactam antibiotics indirectly activates PDM29_09135 [ampG].
beta-Lactam antibiotics activates PDM29_03035 [blaR1]/PDM29_07630 [blaR1].
PDM29_03035 [blaR1]/PDM29_07630 [blaR1] inhibits PDM29_03040 [blaI]/PDM29_13525 [blaI].
PDM29_09135 [ampG] indirectly activates nagZ.
nagZ indirectly inhibits PDM29_02550 [ampR].
blaL2 inhibits beta-Lactam antibiotics.

## Genes
PDM29_09135: MFS transporter [K08218]
nagZ (PDM29_01710): (GenBank) beta-N-acetylhexosaminidase [K01207; EC 3.2.1.52]
PDM29_02550: LysR family transcriptional regulator [K17850]
PDM29_02225: serine hydrolase [K01467; EC 3.5.2.6]
PDM29_03035: TonB family protein [K02172]
PDM29_07630: M56 family metallopeptidase [K02172]
PDM29_03040: BlaI/MecI/CopY family transcriptional regulator [K02171]
PDM29_13525: BlaI/MecI/CopY family transcriptional regulator [K02171]
blaL2 (PDM29_02545): (GenBank) L2 family class A beta-lactamase [K17836; EC 3.5.2.6]
PDM29_02945: efflux RND transporter periplasmic adaptor subunit [K03585]
smeD (PDM29_04170): (GenBank) multidrug efflux RND transporter periplasmic adaptor subunit SmeD [K03585]
PDM29_08270: efflux RND transporter periplasmic adaptor subunit [K03585]
PDM29_15510: efflux RND transporter periplasmic adaptor subunit [K03585]
PDM29_16950: efflux RND transporter periplasmic adaptor subunit [K03585]
PDM29_17035: efflux RND transporter periplasmic adaptor subunit [K03585]
PDM29_20150: efflux RND transporter periplasmic adaptor subunit [K03585]
PDM29_02940: efflux RND transporter permease subunit [K18138]
smeE (PDM29_04165): (GenBank) multidrug efflux RND transporter permease subunit SmeE [K18138]
PDM29_08275: efflux RND transporter permease subunit [K18138]
PDM29_15515: efflux RND transporter permease subunit [K18138]
PDM29_16955: multidrug efflux RND transporter permease subunit [K18138]
PDM29_20155: multidrug efflux RND transporter permease subunit [K18138]
PDM29_04160: efflux transporter outer membrane subunit [K18139]
PDM29_14005: efflux transporter outer membrane subunit [K18139]
PDM29_14060: TolC family protein [K18139]
PDM29_16960: efflux transporter outer membrane subunit [K18139]
PDM29_03525: TolC family outer membrane protein [K12340]
PDM29_03115: penicillin-binding protein 1A [K05366; EC 2.4.99.28, 3.4.16.4]
mrdA (PDM29_04100): (GenBank) penicillin-binding protein 2 [K05515; EC 3.4.16.4]
PDM29_10755: penicillin-binding transpeptidase domain-containing protein [K03587; EC 3.4.16.4]

The pathway described above: beta-Lactam resistance - Stenotrophomonas oahuensis
KEGG pathway sou01501
Class: Human Diseases > Drug resistance: antimicrobial

The beta-lactam antibiotics are the most widely used group of antibiotics, which exert their effect by interfering with the structural crosslinking of peptidoglycans in bacterial cell walls. Over the past decades, a rapid increase in the number of beta-lactam-resistant clinical isolates is observed. Bacterial resistance to beta-lactam antibiotics can be achieved by any of the following strategies: producing inactivating enzymes called beta-lactamases, altering the beta-lactam targets of penicillin-binding proteins (PBPs), reducing transport of beta-lactams into the periplasmic space via changes in porins, and using the mechanisms for exclusion of beta-lactams by way of efflux pumps. Resistance may result from intrinsic properties of organisms, through gene mutations, and through plasmid- and transposon-specified genes.

## Modules complete in this genome
beta-Lactam resistance, Bla system (M00627)
